UDP-N-acetyl-alpha-D-glucosamine biosynthesis in Monodelphis domestica

Class: Nucleotide-sugar biosynthesis. Proteins placed by automatic annotation (unreviewed entries).

Sub-pathway: N-acetyl-alpha-D-glucosamine 1-phosphate from alpha-D-glucosamine 6-phosphate (route I)
Step 1 of 2: glucosamine-phosphate N-acetyltransferase (EC 2.3.1.4). Genes: GNPNAT1 (F7F750)
  D-glucosamine 6-phosphate + acetyl-CoA = N-acetyl-D-glucosamine 6-phosphate + CoA + H(+) [RHEA:10292]
Step 2 of 2: phosphoacetylglucosamine mutase (EC 5.4.2.3). Genes: PGM3 (F6QV04)
  N-acetyl-alpha-D-glucosamine 1-phosphate = N-acetyl-D-glucosamine 6-phosphate [RHEA:23804]

Sub-pathway: alpha-D-glucosamine 6-phosphate from D-fructose 6-phosphate
Step 1 of 1: glucosamine-6-phosphate deaminase (EC 3.5.99.6). Genes: ENSMODG00000025078.2 (F6R5T8), ENSMODG00000020593.4 (F7A0L7), ENSMODG00000010398.3 (F7A7N8)
  alpha-D-glucosamine 6-phosphate + H2O = beta-D-fructose 6-phosphate + NH4(+) [RHEA:12172]
Step 1 of 1: glutamine--fructose-6-phosphate transaminase (isomerizing) (EC 2.6.1.16). Genes: GFPT1 (F7CBS8), GFPT2 (F7FMF5)
  D-fructose 6-phosphate + L-glutamine = D-glucosamine 6-phosphate + L-glutamate [RHEA:13237]
